MapMan bin: Protein translocation > nucleus > nuclear pore complex (NPC) > nuclear basket > nucleoporin (NUA)
Species: Physcomitrium patens
Database: MapMan bin assignment (MapMan store resource 542)
Identifier: 23.5.1.5.2
Parent bin: Protein translocation > nucleus > nuclear pore complex (NPC) > nuclear basket

Genes assigned to this bin (1):
- pp3c8_8020v3.1
